Pyruvate metabolism in Cohnella kolymensis VKM B 2846
Subsystem of EMBL GEMs Cohnella kolymensis VKM B 2846, a genome-scale metabolic model of Cohnella kolymensis VKM B 2846. It holds 10 reactions and 9 genes.
The model file names no subsystems; reactions are grouped by the subsystem or pathway that their identifiers have in BiGG, VMH, KEGG or MetaCyc, so a group may be only a fragment of its pathway.

1. Acetate kinase, EC 2.7.2.15
   Acetate + ATP ⇌ Acetyl phosphate + ADP  (cytosol)
   Genes: WP_041062080.1

2. Phosphotransacetylase, EC 2.3.1.8
   Acetyl-CoA + Phosphate ⇌ Acetyl phosphate + CoA  (cytosol)

3. Acetyl-CoA synthetase, EC 6.2.1.1
   Acetate + ATP + CoA → Acetyl-CoA + AMP + Diphosphate  (cytosol)
   Genes: WP_082034259.1

4. Acetaldehyde dehydrogenase (acetylating), EC 1.2.1.10
   Acetaldehyde + CoA + NAD+ ⇌ Acetyl-CoA + H+ + NADH  (cytosol)
   Genes: WP_041062466.1

5. Succinyl-CoA:acetate CoA transferase, EC 2.8.3.18
   Acetate + Succinyl-CoA ⇌ Acetyl-CoA + Succinate  (cytosol)
   Genes: WP_041063925.1

6. Alcohol dehydrogenase (ethanol), EC 1.1.1.71
   Ethanol + NAD+ ⇌ Acetaldehyde + H+ + NADH  (cytosol)
   Genes: WP_052475864.1 or WP_082033959.1

7. Lactate racemase, EC 5.1.2.1
   L-Lactate ⇌ D-Lactate  (cytosol)

8. D-lactate dehydrogenase, EC 1.1.1.28
   D-Lactate + NAD+ ⇌ H+ + NADH + Pyruvate  (cytosol)
   Genes: WP_052475870.1

9. Pyruvate formate lyase, EC 2.3.1.54
   CoA + Pyruvate → Acetyl-CoA + Formate  (cytosol)
   Genes: WP_041062074.1 or (WP_041062074.1 and WP_041062075.1)

10. D-Lactaldehyde NAD+ oxidoreductase (glutathione-formylating)
   Reduced glutathione + D-Lactaldehyde + NAD+ ⇌ H+ + (R)-S-Lactoylglutathione + NADH  (cytosol)